EMBL GEMs Pseudacidovorax intermedius NS331: Lipids
Organism: Pseudacidovorax intermedius NS331
6 reactions and 5 genes.
The model file names no subsystems; reactions are grouped by the subsystem or pathway that their identifiers have in BiGG, VMH, KEGG or MetaCyc, so a group may be only a fragment of its pathway.

1. Acetyl CoA C acyltransferase  decanoyl CoA, EC 2.3.1.16
   Acetyl-CoA + Decanoyl CoA <-> 3-Oxododecanoyl-CoA + CoA  (cytosol)
   Genes: WP_058641124.1

2. Acetyl CoA C acyltransferase  dodecanoyl CoA
   Acetyl-CoA + Dodecanoyl CoA n C120CoA <-> 3-Oxotetradecanoyl-CoA + CoA  (cytosol)
   Genes: WP_058641124.1

3. Acyl CoA dehydrogenase  2 methylbutnoyl CoA, EC 1.3.99.2
   O2 + 2 2-Methylbutanoyl-CoA -> 2 H2O + 2 Trans-2-Methylbut-2-enoyl-CoA  (cytosol)
   Genes: WP_058643783.1 or WP_058644405.1

4. Acyl CoA dehydrogenase  decanoyl CoA, EC 1.1.1, 1.3.99.3
   NAD+ + Decanoyl CoA <-> Trans-Dec-2-enoyl-CoA + H+ + NADH  (cytosol)
   Genes: WP_058641386.1 or WP_058644405.1

5. Acyl CoA dehydrogenase  dodecanoyl CoA
   NAD+ + Dodecanoyl CoA n C120CoA <-> H+ + NADH + Trans Dodec 2 enoyl CoA  (cytosol)
   Genes: WP_058641386.1 or WP_058644405.1

6. 3 hydroxyacyl CoA dehydrogenase
   NAD+ + 3-Hydroxy-2-methylpropanoate -> H+ + NADH + S Methylmalonate semialdehyde  (cytosol)
   Genes: WP_058641126.1

Genes: WP_058641124.1, WP_058643783.1, WP_058644405.1, WP_058641386.1, WP_058641126.1